Planktothrix_rubescens_NIVA-CYA_407_net_KBase_model (jackmeersman/ComputationalBiologyResearch): genome-scale metabolic model of Planktothrix rubescens
File Planktothrix_rubescens_NIVA-CYA_407.xml in the GitHub repository jackmeersman/ComputationalBiologyResearch.

The model has 1285 reactions, 1383 metabolites and 823 genes. Metabolites by compartment: cytosol_0 1223, extracellular_0 160.
The model file names no subsystems; reactions are grouped by the subsystem or pathway that their identifiers have in BiGG, VMH, KEGG or MetaCyc, so a group may be only a fragment of its pathway.

Subsystems (reactions, genes):
- Reactions with no subsystem: 334, 312
- Transport: 95, 100
- Exchange and demand reactions: 82, 0
- Porphyrin and chlorophyll metabolism: 53, 50
- Purine metabolism: 50, 73
- Pyrimidine metabolism: 44, 44
- Fatty acid biosynthesis: 34, 35
- Arginine and proline metabolism: 27, 26
- Glycolysis / Gluconeogenesis: 20, 28
- Cysteine and methionine metabolism: 19, 19
- Metabolism of xenobiotics by cytochrome P450: 19, 3
- Phenylalanine, tyrosine and tryptophan biosynthesis: 19, 20
- Ubiquinone and other terpenoid-quinone biosynthesis: 18, 21
- Alanine, aspartate and glutamate metabolism: 17, 23
- Glycine, serine and threonine metabolism: 17, 28
- Lipopolysaccharide biosynthesis: 16, 6
- Folate biosynthesis: 15, 23
- Histidine metabolism: 15, 16
- Terpenoid backbone biosynthesis: 14, 13
- Amino sugar and nucleotide sugar metabolism: 14, 21
- Nicotinate and nicotinamide metabolism: 13, 16
- Pentose phosphate pathway: 12, 18
- Pantothenate and CoA biosynthesis: 11, 8
- Valine, leucine and isoleucine biosynthesis: 11, 10
- Glyoxylate and dicarboxylate metabolism: 10, 10
- Naphthalene degradation: 10, 4
- Starch and sucrose metabolism: 9, 13
- Vitamin B6 metabolism: 9, 7
- Propanoate metabolism: 9, 8
- Riboflavin metabolism: 9, 7
- One carbon pool by folate: 9, 5
- Citrate cycle (TCA cycle): 8, 9
- Pyruvate metabolism: 8, 9
- Glutathione metabolism: 7, 14
- Peptidoglycan biosynthesis: 7, 5
- Glycerophospholipid metabolism: 7, 5
- Lysine biosynthesis: 7, 5
- Streptomycin biosynthesis: 6, 10
- beta-Alanine metabolism: 6, 7
- Primary bile acid biosynthesis: 6, 5
- Nitrogen metabolism: 6, 7
- Anthocyanin biosynthesis: 6, 1
- Carbon fixation in photosynthetic organisms: 6, 8
- Pentose and glucuronate interconversions: 5, 4
- Carotenoid biosynthesis: 5, 2
- Tryptophan metabolism: 5, 2
- Fructose and mannose metabolism: 5, 5
- Galactose metabolism: 5, 14
- Methane metabolism: 4, 7
- Drug metabolism - cytochrome P450: 4, 3
- Thiamine metabolism: 4, 4
- Phenylpropanoid biosynthesis: 4, 1
- Inositol phosphate metabolism: 4, 2
- Phenylalanine metabolism: 4, 5
- Atrazine degradation: 4, 3
- Retinol metabolism: 4, 3
- D-Glutamine and D-glutamate metabolism: 4, 4
- Valine, leucine and isoleucine degradation: 4, 2
- Biotin metabolism: 4, 5
- Glycerolipid metabolism: 3, 4
- Taurine and hypotaurine metabolism: 3, 4
- Polycyclic aromatic hydrocarbon degradation: 3, 2
- Geraniol degradation: 3, 1
- Drug metabolism - other enzymes: 3, 3
- Lysine degradation: 3, 2
- Chloroalkane and chloroalkene degradation: 3, 22
- Tyrosine metabolism: 3, 3
- Sphingolipid metabolism: 2, 1
- Limonene and pinene degradation: 2, 1
- superpathway of chorismate metabolism: 2, 3
- Chlorocyclohexane and chlorobenzene degradation: 2, 1
- Cyanoamino acid metabolism: 2, 2
- Benzoate degradation: 2, 1
- Ether lipid metabolism: 2, 1
- Steroid biosynthesis: 2, 1
- Butanoate metabolism: 2, 20
- Lipid A-core biosynthesis (E. coli K-12): 2, 1
- Fluorobenzoate degradation: 2, 2
- adenosylcobalamin biosynthesis II (aerobic): 2, 2
- D-Alanine metabolism: 2, 2
- aerobic respiration I (cytochrome c): 2, 3
- Zeatin biosynthesis: 2, 1
- long-chain fatty acid activation: 2, 19
- Flavone and flavonol biosynthesis: 1, 1
- superpathway of purines degradation in plants: 1, 2
- (aminomethyl)phosphonate degradation: 1, 1
- Phosphonate and phosphinate metabolism: 1, 1
- iron reduction and absorption: 1, 1
- Ascorbate and aldarate metabolism: 1, 2
- L-lysine biosynthesis I: 1, 1
- citrate lyase activation: 1, 3
- superpathway of phospholipid biosynthesis I (bacteria): 1, 2
- Clavulanic acid biosynthesis: 1, 1
- Lipoic acid metabolism: 1, 1
- Isoquinoline alkaloid biosynthesis: 1, 1
- succinoglycan biosynthesis: 1, 2
- Indole alkaloid biosynthesis: 1, 1
- 2-deoxy-D-glucose 6-phosphate degradation: 1, 1
- superoxide radicals degradation: 1, 1
- Dioxin degradation: 1, 1
- Fatty Acid Degradation: 1, 2
- erythro-tetrahydrobiopterin biosynthesis I: 1, 1
- formaldehyde oxidation II (glutathione-dependent): 1, 1
- heterolactic fermentation: 1, 1
- superpathway of phospholipid biosynthesis II (plants): 1, 1
- ATP biosynthesis: 1, 9
- Penicillin and cephalosporin biosynthesis: 1, 1
- Caprolactam degradation: 1, 2
- superpathway of methylglyoxal degradation: 1, 1
- lactose degradation II: 1, 1
- ophiobolin F biosynthesis: 1, 1
- Sulfur metabolism: 1, 1
- enterobacterial common antigen biosynthesis: 1, 1
- Selenocompound metabolism: 1, 1
- L-lysine biosynthesis V: 1, 1
- Sesquiterpenoid and triterpenoid biosynthesis: 1, 1
- Carbon fixation pathways in prokaryotes: 1, 2
- trehalose biosynthesis I: 1, 1
- Aminobenzoate degradation: 1, 13
- superpathway of histidine, purine, and pyrimidine biosynthesis: 1, 1
- sedoheptulose bisphosphate bypass: 1, 3
- Glycosphingolipid biosynthesis - ganglio series: 1, 1
- L-cysteine degradation III: 1, 1
- pentose phosphate pathway (oxidative branch) I: 1, 2
- Monoterpenoid biosynthesis: 1, 2
- 2'-deoxymugineic acid phytosiderophore biosynthesis: 1, 1
- D-arabinose degradation II: 1, 0
- L-isoleucine degradation I: 1, 0
- L-leucine degradation I: 1, 0

Biomass reaction GramNegativeBiomass auto biomass: 0.00309647 Menaquinone 8 + 0.00309647 5-Methyltetrahydrofolate + 0.184355 L-Proline + 0.00309647 Ca2+ + 0.50987 Glycine + 0.00309647 Siroheme + 0.0841036 CTP + 0.127801 L-Methionine + 0.00309647 GSH + 0.179456 L-Serine + 0.00309647 FAD + 0.010648 Anteisoheptadecanoylcardiolipin (B. subtilis) + 0.010648 Stearoylcardiolipin (B. subtilis) + 0.427934 L-Alanine + 0.00309647 Tetrahydrofolate + 0.135407 GTP + 0.0194002 dATP + 0.00309647 Sulfate + 0.0126446 dCTP + RNA transcription + 0.010648 Dianteisoheptadecanoylphosphatidylethanolamine + 0.00309647 Ubiquinone-8 + 0.010648 Isoheptadecanoylcardiolipin (B. subtilis) + 0.00309647 TPP + 0.00309647 K+ + 0.0194002 TTP + 0.00309647 Pyridoxal phosphate + 0.010648 phosphatidylethanolamine dioctadecanoyl + 0.00309647 CoA + 0.0126446 dGTP + 35.5403 H2O + 0.00309647 fe3 + 0.0250106 Bactoprenyl diphosphate + Protein biosynthesis + 0.00309647 Putrescine + 0.352233 L-Valine + 0.0250106 Peptidoglycan polymer (n subunits) + 0.00309647 NADP + 0.154519 L-Phenylalanine + 0.00309647 Cu2+ + DNA replication + 0.0792636 L-Histidine + 0.010648 Phosphatidylglycerol dioctadecanoyl + 0.010648 Diisoheptadecanoylphosphatidylglycerol + 0.0908319 UTP + 40.1102 ATP + 0.200831 L-Asparagine + 0.00309647 Mg + 0.00309647 Spermidine + 0.120677 L-Tyrosine + 0.219088 L-Glutamate + 0.010648 Dianteisoheptadecanoylphosphatidylglycerol + 0.00309647 Zn2+ + 0.285438 L-Lysine + 0.0250106 core oligosaccharide lipid A + 0.00309647 10-Formyltetrahydrofolate + 0.00309647 2-Demethylmenaquinone 8 + 0.00309647 Fe2+ + 0.00309647 NAD + 0.010648 Diisoheptadecanoylphosphatidylethanolamine + 0.00309647 Cl- + 0.00309647 Calomide + 0.00309647 S-Adenosyl-L-methionine + 0.00309647 Riboflavin + 0.200831 L-Aspartate + 0.00309647 ACP + 0.211073 L-Threonine + 0.246697 L-Arginine + 0.0761465 L-Cysteine + 0.00309647 Mn2+ + 0.0472019 L-Tryptophan + 0.219088 L-Glutamine + 0.241799 L-Isoleucine + 0.00309647 Co2+ + 0.375389 L-Leucine + 0.00309647 Heme => 0.00309647 Dimethylbenzimidazole + 40 H+ + 0.0250106 Peptidoglycan polymer (n-1 subunits) + Biomass + 40 ADP + 0.00309647 apo-ACP + 39.9969 Phosphate + 0.484608 PPi + 0.00309647 Cobinamide